A KEGG organism pathway
Organism: Celeribacter indicus (Prokaryotes > Bacteria > Alphaproteobacteria > Celeribacter)
Derived from the reference map by orthology, which does not show that the pathway is active here.

Reactions
Geranylgeranyl diphosphate => Prephytoene diphosphate. 2 Geranylgeranyl diphosphate <=> Diphosphate + Prephytoene diphosphate (R02065, EC 2.5.1.32). Catalysed by 15-cis-phytoene synthase: P73_2494.
Prephytoene diphosphate => 15-cis-Phytoene. Prephytoene diphosphate <=> Diphosphate + 15-cis-Phytoene (R04218, EC 2.5.1.32). Catalysed by 15-cis-phytoene synthase: P73_2494.
Prephytoene diphosphate => 15-cis-Phytoene. Prephytoene diphosphate <=> all-trans-Phytoene + Diphosphate (R07270, EC 2.5.1.32). Catalysed by 15-cis-phytoene synthase: P73_2494.

The pathway described above: Carotenoid biosynthesis - Celeribacter indicus
KEGG pathway cid00906
Class: Metabolism > Metabolism of terpenoids and polyketides
